(S)-3-hydroxy-3-methylglutaryl-CoA degradation in Eragrostis curvula

Class: Metabolic intermediate metabolism. Proteins placed by automatic annotation (unreviewed entries).

Sub-pathway: acetoacetate from (S)-3-hydroxy-3-methylglutaryl-CoA
Step 1 of 1: hydroxymethylglutaryl-CoA lyase (EC 4.1.3.4). Genes: EJB05_55154 (A0A5J9SKF7), EJB05_55159 (A0A5J9SKI5), EJB05_53224 (A0A5J9SQS1), EJB05_32352 (A0A5J9UHI1), EJB05_29658 (A0A5J9UT97), EJB05_02141 (A0A5J9WPR6), EJB05_02172 (A0A5J9WPU9), EJB05_02140 (A0A5J9WRM6), EJB05_02143 (A0A5J9WU42), EJB05_02174 (A0A5J9WU74)
  (3S)-3-hydroxy-3-methylglutaryl-CoA = acetoacetate + acetyl-CoA [RHEA:24404]
